Pathway: Fatty acid degradation - Bradyrhizobium ontarionense
KEGG pathway boy00071
Organism: Bradyrhizobium ontarionense (Prokaryotes > Bacteria > Alphaproteobacteria > Bradyrhizobium)
Projected from a reference pathway through KEGG orthologs, so not all of it need apply to this organism.
Class: Metabolism > Lipid metabolism

## beta-Oxidation (module M00087, complete in this genome)
1. Palmitoyl-CoA => trans-Hexadec-2-enoyl-CoA. Palmitoyl-CoA + FAD <=> trans-Hexadec-2-enoyl-CoA + FADH2 (R01279, EC 1.3.8.7). Catalysed by acyl-CoA dehydrogenase: LQG66_01460, LQG66_05190, LQG66_09380, LQG66_11485, LQG66_17080, LQG66_24695, LQG66_26550, LQG66_26670.
2. trans-Hexadec-2-enoyl-CoA <=> (S)-3-Hydroxyhexadecanoyl-CoA. (S)-3-Hydroxyhexadecanoyl-CoA <=> trans-Hexadec-2-enoyl-CoA + H2O (R04738, EC 4.2.1.17). Catalysed by enoyl-CoA hydratase: LQG66_11060; 3-hydroxyacyl-CoA dehydrogenase / enoyl-CoA hydratase / 3-hydroxybutyryl-CoA epimerase: LQG66_27455.
3. (S)-3-Hydroxyhexadecanoyl-CoA <=> 3-Oxopalmitoyl-CoA. (S)-3-Hydroxyhexadecanoyl-CoA + NAD+ <=> 3-Oxopalmitoyl-CoA + NADH + H+ (R04737, EC 1.1.1.35). Catalysed by 3-hydroxyacyl-CoA dehydrogenase / enoyl-CoA hydratase / 3-hydroxybutyryl-CoA epimerase: LQG66_27455; 3-hydroxyacyl-CoA dehydrogenase: LQG66_19890.
4. 3-Oxopalmitoyl-CoA <=> Tetradecanoyl-CoA + Acetyl-CoA. Tetradecanoyl-CoA + Acetyl-CoA <=> CoA + 3-Oxopalmitoyl-CoA (R03991, EC 2.3.1.16). Catalysed by acetyl-CoA acyltransferase: LQG66_19880, LQG66_20140.
5. Tetradecanoyl-CoA => trans-Tetradec-2-enoyl-CoA. Tetradecanoyl-CoA + FAD <=> trans-Tetradec-2-enoyl-CoA + FADH2 (R03990, EC 1.3.8.7). Catalysed by acyl-CoA dehydrogenase: LQG66_01460, LQG66_05190, LQG66_09380, LQG66_11485, LQG66_17080, LQG66_24695, LQG66_26550, LQG66_26670.
6. trans-Tetradec-2-enoyl-CoA <=> (S)-3-Hydroxytetradecanoyl-CoA. (S)-3-Hydroxytetradecanoyl-CoA <=> trans-Tetradec-2-enoyl-CoA + H2O (R04740, EC 4.2.1.17). Catalysed by enoyl-CoA hydratase: LQG66_11060; 3-hydroxyacyl-CoA dehydrogenase / enoyl-CoA hydratase / 3-hydroxybutyryl-CoA epimerase: LQG66_27455.
7. (S)-3-Hydroxytetradecanoyl-CoA <=> 3-Oxotetradecanoyl-CoA. (S)-3-Hydroxytetradecanoyl-CoA + NAD+ <=> 3-Oxotetradecanoyl-CoA + NADH (R04739, EC 1.1.1.35). Catalysed by 3-hydroxyacyl-CoA dehydrogenase / enoyl-CoA hydratase / 3-hydroxybutyryl-CoA epimerase: LQG66_27455; 3-hydroxyacyl-CoA dehydrogenase: LQG66_19890.
8. 3-Oxotetradecanoyl-CoA <=> Lauroyl-CoA + Acetyl-CoA. Lauroyl-CoA + Acetyl-CoA <=> CoA + 3-Oxotetradecanoyl-CoA (R03858, EC 2.3.1.16). Catalysed by acetyl-CoA acyltransferase: LQG66_19880, LQG66_20140.
9. Lauroyl-CoA => 2-trans-Dodecenoyl-CoA. Lauroyl-CoA + FAD <=> 2-trans-Dodecenoyl-CoA + FADH2 (R03857, EC 1.3.8.7). Catalysed by acyl-CoA dehydrogenase: LQG66_01460, LQG66_05190, LQG66_09380, LQG66_11485, LQG66_17080, LQG66_24695, LQG66_26550, LQG66_26670.
10. 2-trans-Dodecenoyl-CoA <=> (S)-3-Hydroxydodecanoyl-CoA. (S)-3-Hydroxydodecanoyl-CoA <=> 2-trans-Dodecenoyl-CoA + H2O (R04170, EC 4.2.1.17). Catalysed by enoyl-CoA hydratase: LQG66_11060; 3-hydroxyacyl-CoA dehydrogenase / enoyl-CoA hydratase / 3-hydroxybutyryl-CoA epimerase: LQG66_27455.
11. (S)-3-Hydroxydodecanoyl-CoA <=> 3-Oxododecanoyl-CoA. (S)-3-Hydroxydodecanoyl-CoA + NAD+ <=> 3-Oxododecanoyl-CoA + NADH + H+ (R04741, EC 1.1.1.35). Catalysed by 3-hydroxyacyl-CoA dehydrogenase / enoyl-CoA hydratase / 3-hydroxybutyryl-CoA epimerase: LQG66_27455; 3-hydroxyacyl-CoA dehydrogenase: LQG66_19890.
12. 3-Oxododecanoyl-CoA <=> Decanoyl-CoA + Acetyl-CoA. Decanoyl-CoA + Acetyl-CoA <=> CoA + 3-Oxododecanoyl-CoA (R04742, EC 2.3.1.16). Catalysed by acetyl-CoA acyltransferase: LQG66_19880, LQG66_20140.
13. Decanoyl-CoA => trans-Dec-2-enoyl-CoA. Decanoyl-CoA + FAD <=> trans-Dec-2-enoyl-CoA + FADH2 (R04754, EC 1.3.8.7). Catalysed by acyl-CoA dehydrogenase: LQG66_01460, LQG66_05190, LQG66_09380, LQG66_11485, LQG66_17080, LQG66_24695, LQG66_26550, LQG66_26670.
14. trans-Dec-2-enoyl-CoA <=> (S)-Hydroxydecanoyl-CoA. (S)-Hydroxydecanoyl-CoA <=> trans-Dec-2-enoyl-CoA + H2O (R04744, EC 4.2.1.17). Catalysed by enoyl-CoA hydratase: LQG66_11060; 3-hydroxyacyl-CoA dehydrogenase / enoyl-CoA hydratase / 3-hydroxybutyryl-CoA epimerase: LQG66_27455.
15. (S)-Hydroxydecanoyl-CoA <=> 3-Oxodecanoyl-CoA. (S)-Hydroxydecanoyl-CoA + NAD+ <=> 3-Oxodecanoyl-CoA + NADH + H+ (R04743, EC 1.1.1.35). Catalysed by 3-hydroxyacyl-CoA dehydrogenase: LQG66_19890.
16. 3-Oxodecanoyl-CoA <=> Octanoyl-CoA + Acetyl-CoA. Octanoyl-CoA + Acetyl-CoA <=> CoA + 3-Oxodecanoyl-CoA (R03778, EC 2.3.1.16). Catalysed by acetyl-CoA acyltransferase: LQG66_19880, LQG66_20140.
17. Octanoyl-CoA => trans-Oct-2-enoyl-CoA. Octanoyl-CoA + FAD <=> trans-Oct-2-enoyl-CoA + FADH2 (R03777, EC 1.3.8.7). Catalysed by acyl-CoA dehydrogenase: LQG66_01460, LQG66_05190, LQG66_09380, LQG66_11485, LQG66_17080, LQG66_24695, LQG66_26550, LQG66_26670.
18. trans-Oct-2-enoyl-CoA <=> (S)-3-Hydroxyoctanoyl-CoA. (S)-3-Hydroxyoctanoyl-CoA <=> trans-Oct-2-enoyl-CoA + H2O (R04746, EC 4.2.1.17). Catalysed by enoyl-CoA hydratase: LQG66_11060; 3-hydroxyacyl-CoA dehydrogenase / enoyl-CoA hydratase / 3-hydroxybutyryl-CoA epimerase: LQG66_27455.
19. (S)-3-Hydroxyoctanoyl-CoA <=> 3-Oxooctanoyl-CoA. (S)-3-Hydroxyoctanoyl-CoA + NAD+ <=> 3-Oxooctanoyl-CoA + NADH + H+ (R04745, EC 1.1.1.35). Catalysed by 3-hydroxyacyl-CoA dehydrogenase / enoyl-CoA hydratase / 3-hydroxybutyryl-CoA epimerase: LQG66_27455; 3-hydroxyacyl-CoA dehydrogenase: LQG66_19890.
20. 3-Oxooctanoyl-CoA <=> Hexanoyl-CoA + Acetyl-CoA. Hexanoyl-CoA + Acetyl-CoA <=> CoA + 3-Oxooctanoyl-CoA (R04747, EC 2.3.1.16). Catalysed by acetyl-CoA acyltransferase: LQG66_19880, LQG66_20140.
21. Hexanoyl-CoA => trans-Hex-2-enoyl-CoA. Hexanoyl-CoA + FAD <=> trans-Hex-2-enoyl-CoA + FADH2 (R04751, EC 1.3.8.7). Catalysed by acyl-CoA dehydrogenase: LQG66_01460, LQG66_05190, LQG66_09380, LQG66_11485, LQG66_17080, LQG66_24695, LQG66_26550, LQG66_26670.
22. trans-Hex-2-enoyl-CoA <=> (S)-Hydroxyhexanoyl-CoA. (S)-Hydroxyhexanoyl-CoA <=> trans-Hex-2-enoyl-CoA + H2O (R04749, EC 4.2.1.17). Catalysed by enoyl-CoA hydratase: LQG66_11060; 3-hydroxyacyl-CoA dehydrogenase / enoyl-CoA hydratase / 3-hydroxybutyryl-CoA epimerase: LQG66_27455.
23. (S)-Hydroxyhexanoyl-CoA <=> 3-Oxohexanoyl-CoA. (S)-Hydroxyhexanoyl-CoA + NAD+ <=> 3-Oxohexanoyl-CoA + NADH + H+ (R04748, EC 1.1.1.35). Catalysed by 3-hydroxyacyl-CoA dehydrogenase / enoyl-CoA hydratase / 3-hydroxybutyryl-CoA epimerase: LQG66_27455; 3-hydroxyacyl-CoA dehydrogenase: LQG66_19890.
24. 3-Oxohexanoyl-CoA <=> Butanoyl-CoA + Acetyl-CoA. Acetyl-CoA + Butanoyl-CoA <=> CoA + 3-Oxohexanoyl-CoA (R01177, EC 2.3.1.16, 2.3.1.9). Catalysed by acetyl-CoA C-acetyltransferase: LQG66_01050, LQG66_01400, LQG66_01495, LQG66_08860, LQG66_11545, LQG66_12380, LQG66_19880, LQG66_20140, LQG66_24300, LQG66_27450.
25. Butanoyl-CoA => Crotonoyl-CoA. Butanoyl-CoA + FAD <=> FADH2 + Crotonoyl-CoA (R01175, EC 1.3.8.7). Catalysed by acyl-CoA dehydrogenase: LQG66_01460, LQG66_05190, LQG66_09380, LQG66_11485, LQG66_17080, LQG66_24695, LQG66_26550, LQG66_26670.
26. Crotonoyl-CoA <=> (S)-3-Hydroxybutanoyl-CoA. (S)-3-Hydroxybutanoyl-CoA <=> Crotonoyl-CoA + H2O (R03026, EC 4.2.1.17). Catalysed by enoyl-CoA hydratase: LQG66_11060; 3-hydroxyacyl-CoA dehydrogenase / enoyl-CoA hydratase / 3-hydroxybutyryl-CoA epimerase: LQG66_27455.
27. (S)-3-Hydroxybutanoyl-CoA <=> Acetoacetyl-CoA. (S)-3-Hydroxybutanoyl-CoA + NAD+ <=> Acetoacetyl-CoA + NADH + H+ (R01975, EC 1.1.1.35). Catalysed by 3-hydroxyacyl-CoA dehydrogenase / enoyl-CoA hydratase / 3-hydroxybutyryl-CoA epimerase: LQG66_27455; 3-hydroxyacyl-CoA dehydrogenase: LQG66_19890.
28. Acetoacetyl-CoA <=> Acetyl-CoA. 2 Acetyl-CoA <=> CoA + Acetoacetyl-CoA (R00238, EC 2.3.1.16, 2.3.1.9). Catalysed by acetyl-CoA C-acetyltransferase: LQG66_01050, LQG66_01400, LQG66_01495, LQG66_08860, LQG66_11545, LQG66_12380, LQG66_19880, LQG66_20140, LQG66_24300, LQG66_27450.

## Further reactions
* Hexadecanoic acid <=> Palmitoyl-CoA. ATP + Hexadecanoic acid + CoA <=> AMP + Palmitoyl-CoA + Diphosphate (R01280, EC 6.2.1.3). Catalysed by long-chain-fatty-acid---CoA ligase: LQG66_11465, pimA (LQG66_19885), LQG66_26700, LQG66_26735, LQG66_27280, LQG66_28215, LQG66_34980.
* (S)-3-Hydroxybutanoyl-CoA <=> (R)-3-Hydroxybutanoyl-CoA (R03276, EC 5.1.2.3). Catalysed by 3-hydroxyacyl-CoA dehydrogenase / enoyl-CoA hydratase / 3-hydroxybutyryl-CoA epimerase: LQG66_27455.
* Acyl-carrier protein + Long-chain fatty acid <=> Long-chain acyl-[acyl-carrier protein]. ATP + Long-chain fatty acid + Acyl-carrier protein <=> AMP + Diphosphate + Long-chain acyl-[acyl-carrier protein] (R01406, EC 6.2.1.20). Catalysed by acyl-[acyl-carrier-protein]-phospholipid O-acyltransferase / long-chain-fatty-acid--[acyl-carrier-protein] ligase: LQG66_34865.
* Glutaryl-CoA => Crotonoyl-CoA. Glutaryl-CoA + FAD <=> FADH2 + Crotonoyl-CoA + CO2 (R02487, EC 1.3.8.6). Catalysed by glutaryl-CoA dehydrogenase: LQG66_13415.
* Primary alcohol <=> Aldehyde. Primary alcohol + NAD+ <=> Aldehyde + NADH + H+ (R00623, EC 1.1.1.1). Catalysed by alcohol dehydrogenase: LQG66_21830; S-(hydroxymethyl)glutathione dehydrogenase / alcohol dehydrogenase: LQG66_20180, LQG66_33950; alcohol dehydrogenase, propanol-preferring: LQG66_02835, adhP (LQG66_10295), LQG66_12110, LQG66_34785.
* Aldehyde <=> Fatty acid. Aldehyde + NAD+ + H2O <=> Fatty acid + NADH + H+ (R00631, EC 1.2.1.3). Catalysed by aldehyde dehydrogenase (NAD+): LQG66_02915, LQG66_08375, LQG66_09470, LQG66_11955, LQG66_16785.
* Oxidized rubredoxin => Reduced rubredoxin. 2 Reduced rubredoxin + NAD+ + H+ <=> 2 Oxidized rubredoxin + NADH (R02000, EC 1.18.1.3). Catalysed by 3-phenylpropionate/trans-cinnamate dioxygenase ferredoxin reductase component: LQG66_05930, LQG66_11915.

## Compounds on the reference map, across all species
CoA; Acetyl-CoA; Aldehyde; Butanoyl-CoA; Palmitoyl-CoA; Fatty acid; Primary alcohol; Acyl-carrier protein; Hexadecanoic acid; Acetoacetyl-CoA; Reduced rubredoxin; Oxidized rubredoxin; Glutarate; Hexadecanal; Glutaryl-CoA; Long-chain fatty acid; 1-Hexadecanol; Crotonoyl-CoA; (S)-3-Hydroxybutanoyl-CoA; Alkane; Lauroyl-CoA; Octanoyl-CoA; Tetradecanoyl-CoA; L-Palmitoylcarnitine; 2-trans-Dodecenoyl-CoA; omega-Hydroxy fatty acid; (R)-3-Hydroxybutanoyl-CoA; alpha-Hydroxy fatty acid; (S)-3-Hydroxyhexadecanoyl-CoA; 3-Oxopalmitoyl-CoA; (S)-3-Hydroxytetradecanoyl-CoA; 3-Oxotetradecanoyl-CoA; (S)-3-Hydroxydodecanoyl-CoA; 3-Oxododecanoyl-CoA; (S)-Hydroxydecanoyl-CoA; 3-Oxodecanoyl-CoA; (S)-3-Hydroxyoctanoyl-CoA; 3-Oxooctanoyl-CoA; (S)-Hydroxyhexanoyl-CoA; 3-Oxohexanoyl-CoA; Hexanoyl-CoA; trans-Hex-2-enoyl-CoA; trans-Hexadec-2-enoyl-CoA; trans-Tetradec-2-enoyl-CoA; Decanoyl-CoA; trans-Dec-2-enoyl-CoA; trans-Oct-2-enoyl-CoA; trans,cis-Lauro-2,6-dienoyl-CoA; cis,cis-3,6-Dodecadienoyl-CoA; Long-chain acyl-[acyl-carrier protein]

## Modules complete in this genome
* beta-Oxidation, acyl-CoA synthesis (M00086)
* beta-Oxidation (M00087)

## Related pathways
* Citrate cycle (TCA cycle); Fatty acid biosynthesis; Glycerolipid metabolism; Glyoxylate and dicarboxylate metabolism; Butanoate metabolism
